branched-chain α-keto acid dehydrogenase complex

Organism: Solanum lycopersicum
Source: LycoCyc Gramene table (computationally predicted pathway/genome database)

Identifier: PWY-5046
Synonyms: branched-chain α-keto acid dehydrogenase system; branched-chain α-keto acid dehydrogenase complex; branched-chain 2-oxo acid dehydrogenase complex; branched-chain 2-oxo acid dehydrogenase system
Pathway class: Respiration
Evidence in the reference record: computational

Summary (from the reference record of this pathway):
General information: Branched-chain α-keto acid dehydrogenase, also known as BCKDH, is a mitochondrial multienzyme complex that catalyzes the oxidative decarboxylation of branched-chain α-keto acids, which are the result of the deamination of branched-chain amino acids, such as L-leucine, L-isoleucine and L-valine (see superpathway of leucine, valine, and isoleucine biosynthesis). BCKDH is composed of three catalytic units: (i) a branched-chain α-keto acid decarboxylase, also refered to as E1 subunit (EC 1.2.4.4). This subunit is itself composed of two types of subunits: E1α and E1β; (ii) a dihydrolipoyl transacylase, E2 (EC 2.3.1.168), which was shown to form a 24-mer core with octagonal symmetry [PMID 10933498]; and (iii) a dihydrolipoyl dehydrogenase E3 (EC 1.8.1.4).

Reactions in order:
1. 3-methyl-2-oxobutanoate + a [BCAA dehydrogenase E2 protein] N6-lipoyl-L-lysine + H+ => an [apo BCAA dehydrogenase E2 protein] N6-S-[2-methylpropanoyl]dihydrolipoyl-L-lysine + CO2 (EC 1.2.4.4; 1.2.4.4-RXN)
   enzyme: branched-chain α-keto acid decarboxylase E1-α subunit, encoded by SGN-U570746, SGN-U578560
   follows step 3
2. an [apo BCAA dehydrogenase E2 protein] N6-S-[2-methylpropanoyl]dihydrolipoyl-L-lysine + coenzyme A => isobutanoyl-CoA + an [apo BCAA dehydrogenase E2 protein] N6-dihydrolipoyl-L-lysine (EC 2.3.1.168; 2.3.1.168-RXN)
   no enzyme is linked to this step in the database
3. an [apo BCAA dehydrogenase E2 protein] N6-dihydrolipoyl-L-lysine + NAD+ <=> a [BCAA dehydrogenase E2 protein] N6-lipoyl-L-lysine + NADH + H+ (EC 1.8.1.4; RXN-7719)
   enzyme: dihydrolipoyl dehydrogenase, encoded by SGN-U578979, SGN-U569147, SGN-U586482, SGN-U595519, SGN-U590079, SGN-U569146, SGN-U577282, SGN-U577641, SGN-U590323
   enzyme: branched-chain keto-acid dehydrogenase complex E3 subunit, encoded by SGN-U592715, SGN-U593768

Genes (13): SGN-U570746, SGN-U578560, SGN-U578979, SGN-U592715, SGN-U593768, SGN-U569147, SGN-U586482, SGN-U595519, SGN-U590079, SGN-U569146, SGN-U577282, SGN-U577641, SGN-U590323
